EMBL GEMs Hymenobacter daecheongensis DSM 21074: Alanine and Aspartate Metabolism
Organism: Hymenobacter daecheongensis DSM 21074
8 reactions and 12 genes.
The model file names no subsystems; reactions are grouped by the subsystem or pathway that their identifiers have in BiGG, VMH, KEGG or MetaCyc, so a group may be only a fragment of its pathway.

- L-Alanine ⇌ D-Alanine in the cytosol. Alanine racemase (EC 5.1.1.1), encoded by WP_073104918.1.
- 2-Oxoglutarate + L-Alanine ⇌ L-Glutamate + Pyruvate in the cytosol. L-alanine transaminase (EC 2.6.1.2), encoded by WP_073105555.1 or WP_073107438.1 or WP_073109536.1.
- 2-Oxoglutarate + L-Aspartate ⇌ L-Glutamate + Oxaloacetate in the cytosol. Aspartate transaminase (EC 2.6.1.1), encoded by WP_073105555.1 or WP_073107438.1 or WP_073108252.1 or WP_073109536.1 or WP_073111919.1 or WP_073112211.1.
- L-Asparagine + H2O → L-Aspartate + Ammonium in the periplasm. L-asparaginase (EC 3.5.1.38), encoded by WP_084539023.1.
- L-Asparagine + H2O → L-Aspartate + Ammonium in the cytosol. L-asparaginase (EC 3.5.1.38), encoded by WP_073110007.1 or WP_084539023.1.
- L-Aspartate + ATP + L-Glutamine + H2O → AMP + L-Asparagine + L-Glutamate + H+ + Diphosphate in the cytosol. Asparagine synthase (glutamine-hydrolysing) (EC 6.3.5.4), encoded by WP_073109135.1.
- L-Aspartate + ATP + Ammonium → AMP + L-Asparagine + H+ + Diphosphate in the cytosol. Asparagine synthetase (EC 6.3.1.1), encoded by WP_073108082.1.
- L-Aspartate → Fumarate + Ammonium in the cytosol. L-aspartase (EC 4.3.1.1), encoded by WP_073105377.1.